Oxidoreductases: acting on the CH-NH group of donors (EC 1.5) in the metabolic network bigg_iEK1008 of Mycobacterium tuberculosis (strain ATCC 25618 / H37Rv)

- Pyrroline-5-carboxylate reductase (P5CR): (S)-1-pyrroline-5-carboxylate + NADPH + 2 H(+) => L-proline + NADP(+) [cytoplasm]. Genes: proC. EC 1.5.1.2
- Pyrroline-5-carboxylate reductase(nadh) (P5CRx): NADH + (S)-1-pyrroline-5-carboxylate + 2 H(+) => L-proline + NAD(+) [cytoplasm]. Genes: proC. EC 1.5.1.2
- 5,10-methylenetetrahydrofolate reductase (NADH) (MTHFR2): NADH + (6R)-5,10-methylene-5,6,7,8-tetrahydrofolate + H(+) => (6S)-5-methyl-5,6,7,8-tetrahydrofolate + NAD(+) [cytoplasm]. EC 1.5.1.54
- Methylenetetrahydrofolate dehydrogenase (NADP) (MTHFD): (6R)-5,10-methylene-5,6,7,8-tetrahydrofolate + NADP(+) <=> (6R)-5,10-methenyltetrahydrofolate + NADPH [cytoplasm]. Genes: folD. EC 1.5.1.5
- (DHFR_copy1/DHFR_copy2): (6S)-5,6,7,8-tetrahydrofolate + NADP(+) <=> NADPH + H(+) + 7,8-dihydrofolate [cytoplasm]. Genes: dfrA or ribD. EC 1.5.1.3
- Proline dehydrogenase (PROD2): L-proline + FAD => FADH2 + (S)-1-pyrroline-5-carboxylate + 3 H(+) [cytoplasm]. Genes: Rv1188. EC 1.5.-.-, 1.5.8, 1.5.99.8
- L-aspartate oxidase (ASPO5): L-aspartate + fumarate => Iminoaspartate + H(+) + succinate [cytoplasm]. Genes: nadB. EC 1.5.99
